Grb10
Organism: Rattus norvegicus (translated from human by orthology)
Evidence: text mining, prediction, high-throughput screens or automatic expansion of pathway diagrams; not curated as such by hand
Identifier: P0CE43
Protein name: Growth factor receptor-bound protein 10

Text-mined or predicted regulation:
Phosphorylation at Ser481 by Ins1 [REACH, Sparser; PMID 31794259]; A0A8I6G4B8 [REACH, Sparser; PMID 31794259]